Citrate cycle (TCA cycle) - Actinobacillus indolicus
KEGG pathway aio00020
Organism: Actinobacillus indolicus (Prokaryotes > Bacteria > other Gammaproteobacteria > Actinobacillus)
Projected from a reference pathway through KEGG orthologs, so not all of it need apply to this organism.
Class: Metabolism > Carbohydrate metabolism

The citrate cycle (TCA cycle, Krebs cycle) is an important aerobic pathway for the final steps of the oxidation of carbohydrates and fatty acids. The cycle starts with acetyl-CoA, the activated form of acetate, derived from glycolysis and pyruvate oxidation for carbohydrates and from beta oxidation of fatty acids. The two-carbon acetyl group in acetyl-CoA is transferred to the four-carbon compound of oxaloacetate to form the six-carbon compound of citrate. In a series of reactions two carbons in citrate are oxidized to CO2 and the reaction pathway supplies NADH for use in the oxidative phosphorylation and other metabolic processes. The pathway also supplies important precursor metabolites including 2-oxoglutarate. At the end of the cycle the remaining four-carbon part is transformed back to oxaloacetate. According to the genome sequence data, many organisms seem to lack genes for the full cycle, but contain genes for specific segments.

Citrate cycle (TCA cycle, Krebs cycle) (module M00009, complete in this genome):
Step 1: Acetyl-CoA + Oxaloacetate <=> Citrate. Citrate + CoA <=> Acetyl-CoA + H2O + Oxaloacetate (R00351, EC 2.3.3.1). Catalysed by citrate synthase: EXH44_00400.
Step 2: Citrate <=> Isocitrate. Citrate <=> cis-Aconitate + H2O (R01325, EC 4.2.1.3). Catalysed by aconitate hydratase 2 / 2-methylisocitrate dehydratase: acnB (EXH44_00405). Then: Isocitrate <=> cis-Aconitate + H2O (R01900, EC 4.2.1.3). Catalysed by aconitate hydratase 2 / 2-methylisocitrate dehydratase: acnB. Alternatively: Citrate <=> Isocitrate (R01324, EC 4.2.1.3). Catalysed by aconitate hydratase 2 / 2-methylisocitrate dehydratase: acnB.
Step 3: Isocitrate => 2-Oxoglutarate. Isocitrate + NADP+ <=> Oxalosuccinate + NADPH + H+ (R01899, EC 1.1.1.42). Catalysed by isocitrate dehydrogenase: EXH44_00410, EXH44_10100. Then: Oxalosuccinate <=> 2-Oxoglutarate + CO2 (R00268, EC 1.1.1.42). Catalysed by isocitrate dehydrogenase: EXH44_00410, EXH44_10100. Alternatively: Isocitrate + NADP+ <=> 2-Oxoglutarate + CO2 + NADPH + H+ (R00267, EC 1.1.1.42). Catalysed by isocitrate dehydrogenase: EXH44_00410, EXH44_10100.
Step 4: 2-Oxoglutarate + Enzyme N6-(lipoyl)lysine => [Dihydrolipoyllysine-residue succinyltransferase] S-succinyldihydrolipoyllysine. 2-Oxoglutarate + Thiamin diphosphate <=> 3-Carboxy-1-hydroxypropyl-ThPP + CO2 (R00621, EC 1.2.4.2). Catalysed by 2-oxoglutarate dehydrogenase E1 component: sucA (EXH44_10515). Then: 3-Carboxy-1-hydroxypropyl-ThPP + Enzyme N6-(lipoyl)lysine <=> [Dihydrolipoyllysine-residue succinyltransferase] S-succinyldihydrolipoyllysine + Thiamin diphosphate (R03316, EC 1.2.4.2). Catalysed by 2-oxoglutarate dehydrogenase E1 component: sucA. Alternatively: 2-Oxoglutarate + Enzyme N6-(lipoyl)lysine <=> [Dihydrolipoyllysine-residue succinyltransferase] S-succinyldihydrolipoyllysine + CO2 (R01700, EC 1.2.4.2). Catalysed by 2-oxoglutarate dehydrogenase E1 component: sucA.
Step 5: [Dihydrolipoyllysine-residue succinyltransferase] S-succinyldihydrolipoyllysine <=> Succinyl-CoA + Enzyme N6-(dihydrolipoyl)lysine. Succinyl-CoA + Enzyme N6-(dihydrolipoyl)lysine <=> CoA + [Dihydrolipoyllysine-residue succinyltransferase] S-succinyldihydrolipoyllysine (R02570, EC 2.3.1.61). Catalysed by 2-oxoglutarate dehydrogenase E2 component (dihydrolipoamide succinyltransferase): odhB (EXH44_10510).
Step 6: Enzyme N6-(dihydrolipoyl)lysine <=> Enzyme N6-(lipoyl)lysine. Enzyme N6-(dihydrolipoyl)lysine + NAD+ <=> Enzyme N6-(lipoyl)lysine + NADH + H+ (R07618, EC 1.8.1.4). Catalysed by dihydrolipoyl dehydrogenase: lpdA (EXH44_00145).
Step 7: Succinyl-CoA <=> Succinate. ATP + Succinate + CoA <=> ADP + Orthophosphate + Succinyl-CoA (R00405, EC 6.2.1.5). Catalysed by succinyl-CoA synthetase alpha subunit: sucD (EXH44_10500); succinyl-CoA synthetase beta subunit: sucC (EXH44_10505).
Step 8: Succinate <=> Fumarate. Quinone + Succinate <=> Hydroquinone + Fumarate (R02164, EC 1.3.5.1). Catalysed by succinate dehydrogenase flavoprotein subunit: frdA (EXH44_06990); succinate dehydrogenase iron-sulfur subunit: EXH44_06995; succinate dehydrogenase subunit C: frdC (EXH44_07000); succinate dehydrogenase subunit D: frdD (EXH44_07005).
Step 9: Fumarate <=> (S)-Malate. (S)-Malate <=> Fumarate + H2O (R01082, EC 4.2.1.2). Catalysed by fumarate hydratase, class II: fumC (EXH44_05085).
Step 10: (S)-Malate <=> Oxaloacetate. (S)-Malate + NAD+ <=> Oxaloacetate + NADH + H+ (R00342, EC 1.1.1.37). Catalysed by malate dehydrogenase: mdh (EXH44_02660).

Pyruvate oxidation, pyruvate => acetyl-CoA (module M00307, complete in this genome):
Step 1: Pyruvate + Thiamin diphosphate => 2-(alpha-Hydroxyethyl)thiamine diphosphate. Pyruvate + Thiamin diphosphate <=> 2-(alpha-Hydroxyethyl)thiamine diphosphate + CO2 (R00014, EC 1.2.4.1). Catalysed by pyruvate dehydrogenase E1 component: aceE (EXH44_00135).
Step 2: 2-(alpha-Hydroxyethyl)thiamine diphosphate + Enzyme N6-(lipoyl)lysine <=> [Dihydrolipoyllysine-residue acetyltransferase] S-acetyldihydrolipoyllysine + Thiamin diphosphate (R03270, EC 1.2.4.1). Catalysed by pyruvate dehydrogenase E1 component: aceE.
Step 3: [Dihydrolipoyllysine-residue acetyltransferase] S-acetyldihydrolipoyllysine <=> Acetyl-CoA + Enzyme N6-(dihydrolipoyl)lysine. Acetyl-CoA + Enzyme N6-(dihydrolipoyl)lysine <=> CoA + [Dihydrolipoyllysine-residue acetyltransferase] S-acetyldihydrolipoyllysine (R02569, EC 2.3.1.12). Catalysed by pyruvate dehydrogenase E2 component (dihydrolipoyllysine-residue acetyltransferase): aceF (EXH44_00140).
- Alternative to steps 1-3: Pyruvate => Acetyl-CoA. Pyruvate + CoA + NAD+ <=> Acetyl-CoA + CO2 + NADH + H+ (R00209, EC 1.2.1.104). Catalysed by pyruvate dehydrogenase E1 component: aceE; dihydrolipoyl dehydrogenase: lpdA; pyruvate dehydrogenase E2 component (dihydrolipoyllysine-residue acetyltransferase): aceF.
Step 4: Enzyme N6-(dihydrolipoyl)lysine <=> Enzyme N6-(lipoyl)lysine. Reaction R07618 (lpdA), as in step 6 of module M00009.

Further reactions:
- Oxaloacetate => Phosphoenolpyruvate. ATP + Oxaloacetate <=> ADP + Phosphoenolpyruvate + CO2 (R00341, EC 4.1.1.49). Catalysed by phosphoenolpyruvate carboxykinase (ATP): pckA (EXH44_01105).

Modules complete in this genome:
- Citrate cycle, first carbon oxidation, oxaloacetate => 2-oxoglutarate (M00010)
- Citrate cycle, second carbon oxidation, 2-oxoglutarate => oxaloacetate (M00011)
- Gluconeogenesis, oxaloacetate => fructose-6P (M00003)
- Citrate cycle (TCA cycle, Krebs cycle) (M00009)
- Pyruvate oxidation, pyruvate => acetyl-CoA (M00307)
